# Degradation of flavonoids - Lautropia mirabilis
KEGG pathway lmir00946
Organism: Lautropia mirabilis (Prokaryotes > Bacteria > Betaproteobacteria > Lautropia)
Derived from the reference map by orthology, which does not show that the pathway is active here.
Only part of this genome's gene assignments is listed here.
Class: Metabolism > Biosynthesis of other secondary metabolites

Flavonoids are polyphenolic compounds with the C6-C3-C6 skeleton structure. Natural flavonoids, including their O-glycoside and C-glycoside forms, are synthesized as plant secondary metabolites and thus ubiquitously found in foods of plant origin. Because of the potential health benefits of dietary flavonoids, there has been much interest in characterizing the involvement of gut microbiome and identifying key metabolites and their interactions. For example, equol metabolized from soy products is known to have estrogenic activity.

Reactions
  Daidzin => Daidzein. Daidzin + H2O <=> Daidzein + beta-D-Glucose (R13051, EC 3.2.1.21). Catalysed by beta-glucosidase: bglB (NCTC12852_00648).
  Genistin => Genistein. Genistin + H2O <=> Genistein + beta-D-Glucose (R13052, EC 3.2.1.21). Catalysed by beta-glucosidase: bglB.
  Isoquercitrin => Quercetin. Isoquercitrin + H2O <=> Quercetin + beta-D-Glucose (R13065, EC 3.2.1.21). Catalysed by beta-glucosidase: bglB.
  Naringenin 7-O-beta-D-glucoside => Naringenin. Naringenin 7-O-beta-D-glucoside + H2O <=> Naringenin + beta-D-Glucose (R13081, EC 3.2.1.21). Catalysed by beta-glucosidase: bglB.
